C5-Branched dibasic acid metabolism - Runella slithyformis
KEGG pathway rsi00660
Organism: Runella slithyformis (Prokaryotes > Bacteria > Bacteroidota > Runella)
The steps and any description are KEGG's general ones. This genome's genes are matched to them by orthology.
Class: Metabolism > Carbohydrate metabolism

[Isoleucine biosynthesis, pyruvate => 2-oxobutanoate (module M00535, complete in this genome)]
1) Pyruvate => (R)-2-Methylmalate. Acetyl-CoA + Pyruvate + H2O <=> (R)-2-Methylmalate + CoA (R07399, EC 2.3.3.21). Catalysed by (R)-citramalate synthase: Runsl_0744.
2) (R)-2-Methylmalate <=> 2-Methylmaleate. (R)-2-Methylmalate <=> 2-Methylmaleate + H2O (R03896, EC 4.2.1.35). Catalysed by 3-isopropylmalate/(R)-2-methylmalate dehydratase large subunit: Runsl_0746; 3-isopropylmalate/(R)-2-methylmalate dehydratase small subunit: Runsl_0745.
3) 2-Methylmaleate <=> D-erythro-3-Methylmalate. 2-Methylmaleate + H2O <=> D-erythro-3-Methylmalate (R03898, EC 4.2.1.35). Catalysed by 3-isopropylmalate/(R)-2-methylmalate dehydratase large subunit: Runsl_0746; 3-isopropylmalate/(R)-2-methylmalate dehydratase small subunit: Runsl_0745.
4) D-erythro-3-Methylmalate <=> 2-Oxobutanoate. 2-Oxobutanoate + CO2 + NADH + H+ <=> D-erythro-3-Methylmalate + NAD+ (R00994, EC 1.1.1.85). Catalysed by 3-isopropylmalate dehydrogenase: Runsl_0742.

[Further reactions]
- Pyruvate => Parapyruvate. Parapyruvate <=> 2 Pyruvate (R00008, EC 4.1.3.17). Catalysed by 4-hydroxy-4-methyl-2-oxoglutarate aldolase: Runsl_1545.
- Pyruvate => (S)-2-Acetolactate. (S)-2-Acetolactate + CO2 <=> 2 Pyruvate (R00226, EC 2.2.1.6). Catalysed by acetolactate synthase I/II/III large subunit: Runsl_0757; acetolactate synthase I/III small subunit: Runsl_0756.
- Itaconate <=> Itaconyl-CoA. ATP + Itaconate + CoA <=> ADP + Orthophosphate + Itaconyl-CoA (R02404, EC 6.2.1.5). Catalysed by succinyl-CoA synthetase alpha subunit: Runsl_3514; succinyl-CoA synthetase beta subunit: Runsl_4147.

[Modules complete in this genome]
- Isoleucine biosynthesis, pyruvate => 2-oxobutanoate (M00535)
